A KEGG organism pathway
Organism: Orbus sturtevantii (Prokaryotes > Bacteria > other Gammaproteobacteria > Orbus)
Genes are placed on KEGG's reference pathway by orthology. The organism may not use every step.
Only part of this genome's gene assignments is listed here.

## Reaction sequence 1
Step 1: UDP => dUDP. dUDP + Thioredoxin disulfide + H2O <=> Thioredoxin + UDP (R02018, EC 1.17.4.1). Catalysed by ribonucleoside-diphosphate reductase alpha chain: nrdA (RHO12_06835); ribonucleoside-diphosphate reductase beta chain: nrdB (RHO12_06840).
Step 2: dUDP <=> dUTP. ATP + dUDP <=> ADP + dUTP (R02331, EC 2.7.4.6). Catalysed by nucleoside-diphosphate kinase: ndk (RHO12_11110).
Step 3: dUTP => dUMP. dUTP + H2O <=> dUMP + Diphosphate (R02100, EC 3.6.1.23). Catalysed by dUTP diphosphatase: dut (RHO12_09140).
Step 4: dUMP => dTMP. dUMP + 5,10-Methylenetetrahydrofolate <=> Dihydrofolate + dTMP (R02101, EC 2.1.1.45). Catalysed by thymidylate synthase: thyA (RHO12_10220).
Step 5: dTMP => dTDP. ATP + dTMP <=> ADP + dTDP (R02094, EC 2.7.4.9). Catalysed by dTMP kinase: tmk (RHO12_05135).
Step 6: dTDP <=> dTTP. ATP + dTDP <=> ADP + dTTP (R02093, EC 2.7.4.6). Catalysed by nucleoside-diphosphate kinase: ndk.

## Reaction sequence 2
Step 1: ADP => dADP. dADP + Thioredoxin disulfide + H2O <=> Thioredoxin + ADP (R02017, EC 1.17.4.1). Catalysed by ribonucleoside-diphosphate reductase alpha chain: nrdA; ribonucleoside-diphosphate reductase beta chain: nrdB.
Step 2: dADP => dATP. ATP + dADP <=> ADP + dATP (R01137, EC 2.7.4.6). Catalysed by nucleoside-diphosphate kinase: ndk.
Step 3: New starting compound: GDP => dGDP. dGDP + Thioredoxin disulfide + H2O <=> GDP + Thioredoxin (R02019, EC 1.17.4.1). Catalysed by ribonucleoside-diphosphate reductase alpha chain: nrdA; ribonucleoside-diphosphate reductase beta chain: nrdB.
Step 4: dGDP => dGTP. ATP + dGDP <=> ADP + dGTP (R01857, EC 2.7.4.6). Catalysed by nucleoside-diphosphate kinase: ndk.
Step 5: New starting compound: CDP => dCDP. dCDP + Thioredoxin disulfide + H2O <=> Thioredoxin + CDP (R02024, EC 1.17.4.1). Catalysed by ribonucleoside-diphosphate reductase alpha chain: nrdA; ribonucleoside-diphosphate reductase beta chain: nrdB.
Step 6: dCDP <=> dCTP. ATP + dCDP <=> ADP + dCTP (R02326, EC 2.7.4.6). Catalysed by nucleoside-diphosphate kinase: ndk.
Step 7: New starting compound: UDP => dUDP. Reaction R02018 (nrdA, nrdB), as in step 1 of reaction sequence 1.
Step 8: dUDP <=> dUTP. Reaction R02331 (ndk), as in step 2 of reaction sequence 1.

## Reaction sequence 3 (genes listed for only part of it)
Step 1: UMP <=> UDP. ATP + UMP <=> ADP + UDP (R00158, EC 2.7.4.22). Catalysed by uridylate kinase: pyrH (RHO12_08325).
Step 2: UDP <=> UTP. ATP + UDP <=> ADP + UTP (R00156, EC 2.7.4.6). Catalysed by nucleoside-diphosphate kinase: ndk.
Step 3: UTP => CTP. Reaction R00571 or R00573.
Step 4: CTP <=> CDP. ATP + CDP <=> ADP + CTP (R00570, EC 2.7.4.6). Catalysed by nucleoside-diphosphate kinase: ndk.

## Further reactions
L-Glutamine => Carbamoyl phosphate. 2 ATP + L-Glutamine + HCO3- + H2O <=> 2 ADP + Orthophosphate + L-Glutamate + Carbamoyl phosphate (R00575, EC 6.3.5.5). Catalysed by carbamoyl-phosphate synthase large subunit: carB (RHO12_10715); carbamoyl-phosphate synthase small subunit: carA (RHO12_10720).
N-Carbamoyl-L-aspartate <=> (S)-Dihydroorotate. (S)-Dihydroorotate + H2O <=> N-Carbamoyl-L-aspartate (R01993, EC 3.5.2.3). Catalysed by dihydroorotase: pyrC (RHO12_12185).
Orotate + 5-Phospho-alpha-D-ribose 1-diphosphate <=> Orotidine 5'-phosphate. Orotidine 5'-phosphate + Diphosphate <=> Orotate + 5-Phospho-alpha-D-ribose 1-diphosphate (R01870, EC 2.4.2.10). Catalysed by orotate phosphoribosyltransferase: pyrE (RHO12_01225).
Orotidine 5'-phosphate => UMP. Orotidine 5'-phosphate <=> UMP + CO2 (R00965, EC 4.1.1.23). Catalysed by orotidine-5'-phosphate decarboxylase: pyrF (RHO12_05145).
Uracil => UMP. UMP + Diphosphate <=> Uracil + 5-Phospho-alpha-D-ribose 1-diphosphate (R00966, EC 2.4.2.9). Catalysed by uracil phosphoribosyltransferase: upp (RHO12_08575).
UMP => Uridine. UMP + H2O <=> Uridine + Orthophosphate (R00963, EC 3.1.3.5). Catalysed by 5'-nucleotidase / UDP-sugar diphosphatase: ushA (RHO12_00630).
UMP => Uracil. UMP + H2O <=> Uracil + D-Ribose 5-phosphate (R12955, EC 3.2.2.10). Catalysed by pyrimidine/purine-5'-nucleotide nucleosidase: ppnN (RHO12_08245).
Uridine <=> Uracil. Uridine + Orthophosphate <=> Uracil + alpha-D-Ribose 1-phosphate (R01876, EC 2.4.2.2). Catalysed by pyrimidine-nucleoside phosphorylase: RHO12_00625; purine/pyrimidine-nucleoside phosphorylase: ppnP (RHO12_09810).
dUMP => dUDP. ATP + dUMP <=> ADP + dUDP (R02098, EC 2.7.4.9). Catalysed by dTMP kinase: tmk.
dUMP => Deoxyuridine. dUMP + H2O <=> Deoxyuridine + Orthophosphate (R02102, EC 3.1.3.5, 3.1.3.89). Catalysed by 5'-deoxynucleotidase: yfbR (RHO12_06295); 5'-nucleotidase / UDP-sugar diphosphatase: ushA.
Deoxyuridine <=> Uracil. Deoxyuridine + Orthophosphate <=> Uracil + 2-Deoxy-D-ribose 1-phosphate (R02484, EC 2.4.2.2). Catalysed by pyrimidine-nucleoside phosphorylase: RHO12_00625.
dTMP => Thymidine. dTMP + H2O <=> Thymidine + Orthophosphate (R01569, EC 3.1.3.5, 3.1.3.89). Catalysed by 5'-deoxynucleotidase: yfbR; 5'-nucleotidase / UDP-sugar diphosphatase: ushA.
dTMP => Thymine. dTMP + H2O <=> Thymine + 2-Deoxy-D-ribose 1-phosphate (R12956, EC 3.2.2.10). Catalysed by pyrimidine/purine-5'-nucleotide nucleosidase: ppnN.
Thymidine <=> Thymine + 2-Deoxy-D-ribose 1-phosphate. Thymidine + Orthophosphate <=> Thymine + 2-Deoxy-D-ribose 1-phosphate (R01570, EC 2.4.2.2). Catalysed by pyrimidine-nucleoside phosphorylase: RHO12_00625; purine/pyrimidine-nucleoside phosphorylase: ppnP.
dTTP => dTMP. dTTP + H2O <=> dTMP + Diphosphate (R11323, EC 3.6.1.9). Catalysed by nucleoside triphosphate diphosphatase: mazG (RHO12_04965).
UTP => UMP. UTP + H2O <=> UMP + Diphosphate (R00662, EC 3.6.1.9). Catalysed by nucleoside triphosphate diphosphatase: mazG.
UTP => dUTP. UTP + Formate <=> dUTP + CO2 + H2O (R11635, EC 1.1.98.6). Catalysed by ribonucleoside-triphosphate reductase (formate): nrdD (RHO12_11035).
CTP => CMP. CTP + H2O <=> CMP + Diphosphate (R00515, EC 3.6.1.9). Catalysed by nucleoside triphosphate diphosphatase: mazG.
CMP => Cytosine. CMP + H2O <=> Cytosine + D-Ribose 5-phosphate (R00510, EC 3.2.2.10). Catalysed by pyrimidine/purine-5'-nucleotide nucleosidase: ppnN.
Cytosine <=> Cytidine. Cytidine + Orthophosphate <=> Cytosine + alpha-D-Ribose 1-phosphate (R02296, EC 2.4.2.2). Catalysed by pyrimidine-nucleoside phosphorylase: RHO12_00625; purine/pyrimidine-nucleoside phosphorylase: ppnP.
CMP => Cytidine. CMP + H2O <=> Cytidine + Orthophosphate (R00511, EC 3.1.3.5). Catalysed by 5'-nucleotidase / UDP-sugar diphosphatase: ushA.
CMP <=> CDP. ATP + CMP <=> ADP + CDP (R00512, EC 2.7.4.25). Catalysed by CMP/dCMP kinase: cmk (RHO12_04650).
dCMP => Deoxycytidine. dCMP + H2O <=> Deoxycytidine + Orthophosphate (R01664, EC 3.1.3.5, 3.1.3.89). Catalysed by 5'-deoxynucleotidase: yfbR; 5'-nucleotidase / UDP-sugar diphosphatase: ushA.
dCMP <=> dCDP. ATP + dCMP <=> ADP + dCDP (R01665, EC 2.7.4.25). Catalysed by CMP/dCMP kinase: cmk.
2'-Deoxy-5-hydroxymethylcytidine-5'-diphosphate => 2'-Deoxy-5-hydroxymethylcytidine-5'-triphosphate. 2'-Deoxy-5-hydroxymethylcytidine-5'-diphosphate + ATP <=> 2'-Deoxy-5-hydroxymethylcytidine-5'-triphosphate + ADP (R00139, EC 2.7.4.6). Catalysed by nucleoside-diphosphate kinase: ndk.
dCTP => dUTP. dCTP + H2O <=> dUTP + Ammonia (R02325, EC 3.5.4.13). Catalysed by dCTP deaminase: dcd (RHO12_10860).
CTP => dCTP. CTP + Formate <=> dCTP + CO2 + H2O (R11636, EC 1.1.98.6). Catalysed by ribonucleoside-triphosphate reductase (formate): nrdD.
2',3'-Cyclic UMP => 3'-UMP. 2',3'-Cyclic UMP + H2O <=> 3'-UMP (R03538, EC 3.1.4.16). Catalysed by 2',3'-cyclic-nucleotide 2'-phosphodiesterase / 3'-nucleotidase: RHO12_00615.
3'-UMP => Uridine. 3'-UMP + H2O <=> Uridine + Orthophosphate (R01877, EC 3.1.3.6). Catalysed by 2',3'-cyclic-nucleotide 2'-phosphodiesterase / 3'-nucleotidase: RHO12_00615.
2',3'-Cyclic CMP => 3'-CMP. 2',3'-Cyclic CMP + H2O <=> 3'-CMP (R03929, EC 3.1.4.16). Catalysed by 2',3'-cyclic-nucleotide 2'-phosphodiesterase / 3'-nucleotidase: RHO12_00615.
3'-CMP => Cytidine. 3'-CMP + H2O <=> Cytidine + Orthophosphate (R02370, EC 3.1.3.6). Catalysed by 2',3'-cyclic-nucleotide 2'-phosphodiesterase / 3'-nucleotidase: RHO12_00615.

This pathway is Pyrimidine metabolism - Orbus sturtevantii.
KEGG pathway osv00240
Class: Metabolism > Nucleotide metabolism

## Modules complete in this genome
Deoxyribonucleotide biosynthesis, ADP/GDP/CDP/UDP => dATP/dGTP/dCTP/dUTP (M00053)
Pyrimidine deoxyribonucleotide biosynthesis, UDP => dTTP (M00938)
